One subsystem of AGORA2 Klebsiella oxytoca CHS143, a genome-scale metabolic model of Klebsiella oxytoca CHS143, version 2.01: 23 reactions and 20 genes.
Reactions are grouped by the subsystem they have in other AGORA2 strains.

1. Carbamoyl-Phosphate Synthase (Glutamine-Hydrolysing), EC 6.3.5.5
   2 ATP + L-glutamine + H2O + Bicarbonate => 2 ADP + Carbamoyl phosphate + L-glutamate + 2 H+ + phosphate  (cytoplasm)
   Genes: Klebsiella_oxytoca_CHS143__.RAST.CDS.1186 and Klebsiella_oxytoca_CHS143__.RAST.CDS.1187
   Rhea 18636; KEGG R00575; MetaNetX MNXR96485

2. aspartate carbamoyltransferase, EC 2.1.3.2
   L-aspartate + Carbamoyl phosphate => N-Carbamoyl-L-aspartate + H+ + phosphate  (cytoplasm)
   Genes: Klebsiella_oxytoca_CHS143__.RAST.CDS.896 or Klebsiella_oxytoca_CHS143__.RAST.CDS.895
   Rhea 20016; KEGG R01397; MetaNetX MNXR96080

3. Dihydroorotase, EC 3.5.2.3
   (S)-dihydroorotate + H2O <=> N-Carbamoyl-L-aspartate + H+  (cytoplasm)
   Genes: Klebsiella_oxytoca_CHS143__.RAST.CDS.2549
   Rhea 24299; KEGG R01993; MetaNetX MNXR97428

4. CTP Synthase (Glutamine), EC 6.3.4.2
   ATP + L-glutamine + H2O + UTP => ADP + CTP + L-glutamate + 2 H+ + phosphate  (cytoplasm)
   Genes: Klebsiella_oxytoca_CHS143__.RAST.CDS.4981 or Klebsiella_oxytoca_CHS143__.RAST.CDS.2692
   Rhea 26429; KEGG R00573; MetaNetX MNXR96945

5. dihydoorotic acid dehydrogenase (quinone8), EC 1.3.5.2
   (S)-dihydroorotate + Ubiquinone-8 => Orotate + Ubiquinol-8  (cytoplasm)
   Genes: Klebsiella_oxytoca_CHS143__.RAST.CDS.2363
   MetaNetX MNXR68704

6. Orotidine-5-phosphate pyrophosphate phosphoribosyltransferase, EC 2.4.2.10
   Orotate + 5-Phospho-alpha-D-ribose 1-diphosphate => Orotidine 5-phosphate + Diphosphate  (cytoplasm)
   Genes: Klebsiella_oxytoca_CHS143__.RAST.CDS.294
   MetaNetX MNXR69599

7. Orotidine-5-Phosphate Decarboxylase, EC 4.1.1.23
   H+ + Orotidine 5-phosphate => CO2 + UMP  (cytoplasm)
   Genes: Klebsiella_oxytoca_CHS143__.RAST.CDS.2797
   Rhea 11599; KEGG R00965; MetaNetX MNXR102190

8. dihydroorotic acid (menaquinone-8), EC 1.3.5.2
   (S)-dihydroorotate + Menaquinone 8 => Menaquinol 8 + Orotate  (cytoplasm)
   Genes: Klebsiella_oxytoca_CHS143__.RAST.CDS.2363
   MetaNetX MNXR26702

9. Uridine Kinase (ATP:Uridine), EC 2.7.1.213, 2.7.1.48
   ATP + Uridine => ADP + H+ + UMP  (cytoplasm)
   Genes: Klebsiella_oxytoca_CHS143__.RAST.CDS.4201
   KEGG R00964; MetaNetX MNXR105162

10. cytidine kinase (dCTP:Cytidine), EC 2.7.1.48
   Cytidine + dCTP => CMP + dCDP + H+  (cytoplasm)
   Genes: Klebsiella_oxytoca_CHS143__.RAST.CDS.4201
   MetaNetX MNXR73903

11. cytidine kinase (dUTP:Cytidine), EC 2.7.1.48
   Cytidine + dUTP => CMP + dUDP + H+  (cytoplasm)
   Genes: Klebsiella_oxytoca_CHS143__.RAST.CDS.4201
   MetaNetX MNXR73904

12. cytidine kinase (dATP:Cytidine), EC 2.7.1.48
   Cytidine + dATP => CMP + dADP + H+  (cytoplasm)
   Genes: Klebsiella_oxytoca_CHS143__.RAST.CDS.4201
   MetaNetX MNXR59265

13. cytidine kinase (dGTP:Cytidine), EC 2.7.1.48
   Cytidine + dGTP => CMP + dGDP + H+  (cytoplasm)
   Genes: Klebsiella_oxytoca_CHS143__.RAST.CDS.4201
   MetaNetX MNXR73843

14. cytidine kinase (dTTP:Cytidine), EC 2.7.1.48
   Cytidine + dTTP => CMP + dTDP + H+  (cytoplasm)
   Genes: Klebsiella_oxytoca_CHS143__.RAST.CDS.4201
   MetaNetX MNXR73844

15. uridine kinase (GTP:Uridine), EC 2.7.1.48
   GTP + Uridine => GDP + H+ + UMP  (cytoplasm)
   Genes: Klebsiella_oxytoca_CHS143__.RAST.CDS.4201
   KEGG R00968; MetaNetX MNXR105163

16. uridine kinase (ITP:Uridine), EC 2.7.1.48
   ITP(3-) + Uridine => H+ + IDP(3-) + UMP  (cytoplasm)
   Genes: Klebsiella_oxytoca_CHS143__.RAST.CDS.4201
   KEGG R00970; MetaNetX MNXR105164

17. uridine kinase (UTP:Uridine), EC 2.7.1.48
   Uridine + UTP => H+ + UDP + UMP  (cytoplasm)
   Genes: Klebsiella_oxytoca_CHS143__.RAST.CDS.4201
   MetaNetX MNXR73712

18. uridine kinase (dCTP:Uridine), EC 2.7.1.48
   dCTP + Uridine => dCDP + H+ + UMP  (cytoplasm)
   Genes: Klebsiella_oxytoca_CHS143__.RAST.CDS.4201
   MetaNetX MNXR73895

19. uridine kinase (dUTP:Uridine), EC 2.7.1.48
   dUTP + Uridine => dUDP + H+ + UMP  (cytoplasm)
   Genes: Klebsiella_oxytoca_CHS143__.RAST.CDS.4201
   MetaNetX MNXR73896

20. uridine kinase (dATP:Uridine), EC 2.7.1.48
   dATP + Uridine => dADP + H+ + UMP  (cytoplasm)
   Genes: Klebsiella_oxytoca_CHS143__.RAST.CDS.4201
   MetaNetX MNXR59266

21. uridine kinase (dGTP:Uridine), EC 2.7.1.48
   dGTP + Uridine => dGDP + H+ + UMP  (cytoplasm)
   Genes: Klebsiella_oxytoca_CHS143__.RAST.CDS.4201
   MetaNetX MNXR73814

22. uridine kinase (dTTP:Uridine), EC 2.7.1.48
   dTTP + Uridine => dTDP + H+ + UMP  (cytoplasm)
   Genes: Klebsiella_oxytoca_CHS143__.RAST.CDS.4201
   MetaNetX MNXR73845

23. yUMP synthetase, EC 4.2.1.70
   alpha-D-Ribose 5-phosphate + uracil <=> H2O + Pseudouridine 5-phosphate  (cytoplasm)
   Genes: (Klebsiella_oxytoca_CHS143__.RAST.CDS.5668 and Klebsiella_oxytoca_CHS143__.RAST.CDS.4463) or (Klebsiella_oxytoca_CHS143__.RAST.CDS.2630 and Klebsiella_oxytoca_CHS143__.RAST.CDS.4733 and Klebsiella_oxytoca_CHS143__.RAST.CDS.4336 and (Klebsiella_oxytoca_CHS143__.RAST.CDS.3850 or Klebsiella_oxytoca_CHS143__.RAST.CDS.1207) and Klebsiella_oxytoca_CHS143__.RAST.CDS.2780 and Klebsiella_oxytoca_CHS143__.RAST.CDS.2561)
   MetaNetX MNXR70083

Subsystem: Pyrimidine synthesis